5-phospho-alpha-D-ribose 1-diphosphate biosynthesis in Paramixta manurensis

Class: Metabolic intermediate biosynthesis. Proteins placed by automatic annotation (unreviewed entries).

Sub-pathway: 5-phospho-alpha-D-ribose 1-diphosphate from D-ribose 5-phosphate (route I)
Step 1 of 1: ribose-phosphate diphosphokinase (EC 2.7.6.1). Genes: prs (PMPD1_2005, A0A6M8UNR7)
  D-ribose 5-phosphate + ATP = 5-phospho-alpha-D-ribose 1-diphosphate + AMP + H(+) [RHEA:15609]

Sub-pathway: 5-phospho-alpha-D-ribose 1-diphosphate from D-ribose 5-phosphate (route II)
Step 3 of 3: ribose 1,5-bisphosphate phosphokinase (EC 2.7.4.23). Genes: phnN (PMPD1_2725, A0A6M8UDH1)
  alpha-D-ribose 1,5-bisphosphate + ATP = 5-phospho-alpha-D-ribose 1-diphosphate + ADP [RHEA:20109]

Not placed at a step:
Member: phosphopentomutase (EC 5.4.2.7). Genes: deoB (PMPD1_0763, A0A6M8U523)
  alpha-D-ribose 1-phosphate = D-ribose 5-phosphate [RHEA:18793]
  2-deoxy-alpha-D-ribose 1-phosphate = 2-deoxy-D-ribose 5-phosphate [RHEA:27658]
